A KEGG organism pathway
Organism: Candidatus Formimonas warabiya (Prokaryotes > Bacteria > Clostridia > Formimonas)
Projected from a reference pathway through KEGG orthologs, so not all of it need apply to this organism.

[Reaction sequence 1 (genes listed for only part of it)]
(1) Pyruvate + Thiamin diphosphate => 2-(alpha-Hydroxyethyl)thiamine diphosphate. Reaction R00014. No gene is listed for this step.
(2) 2-(alpha-Hydroxyethyl)thiamine diphosphate + Enzyme N6-(lipoyl)lysine => [Dihydrolipoyllysine-residue acetyltransferase] S-acetyldihydrolipoyllysine + Thiamin diphosphate. Reaction R03270. No gene is listed for this step.
(3) [Dihydrolipoyllysine-residue acetyltransferase] S-acetyldihydrolipoyllysine <=> Acetyl-CoA + Enzyme N6-(dihydrolipoyl)lysine. Reaction R02569. No gene is listed for this step.
* Alternative to steps 1-3: Pyruvate => Acetyl-CoA. Pyruvate + CoA + NAD+ <=> Acetyl-CoA + CO2 + NADH + H+ (R00209, EC 1.2.1.104). Catalysed by dihydrolipoyl dehydrogenase: DCMF_01220, DCMF_21785. Alternatively: 2 Reduced ferredoxin + Acetyl-CoA + CO2 + 2 H+ <=> 2 Oxidized ferredoxin + Pyruvate + CoA (R01196, EC 1.2.7.1, 1.2.7.11). Catalysed by pyruvate ferredoxin oxidoreductase alpha subunit: porA (DCMF_08025); pyruvate ferredoxin oxidoreductase beta subunit: DCMF_08030, DCMF_13985, DCMF_17495; pyruvate ferredoxin oxidoreductase delta subunit: DCMF_08020, DCMF_13975, DCMF_17505, DCMF_23195; pyruvate ferredoxin oxidoreductase gamma subunit: DCMF_08015, DCMF_13970, DCMF_17510; 2-oxoglutarate/2-oxoacid ferredoxin oxidoreductase subunit alpha: DCMF_00440, DCMF_06125, DCMF_09680, DCMF_10360, DCMF_18355, DCMF_22710, DCMF_28365; 2-oxoglutarate/2-oxoacid ferredoxin oxidoreductase subunit beta: DCMF_00445, DCMF_06120, DCMF_09675, DCMF_10355, DCMF_18360, DCMF_22715, DCMF_28370; pyruvate-ferredoxin/flavodoxin oxidoreductase: DCMF_18240. Alternatively: Pyruvate + CoA + Oxidized flavodoxin <=> Acetyl-CoA + CO2 + Reduced flavodoxin (R10866, EC 1.2.8.1). Catalysed by pyruvate-ferredoxin/flavodoxin oxidoreductase: DCMF_18240.
(4) Enzyme N6-(dihydrolipoyl)lysine <=> Enzyme N6-(lipoyl)lysine. Enzyme N6-(dihydrolipoyl)lysine + NAD+ <=> Enzyme N6-(lipoyl)lysine + NADH + H+ (R07618, EC 1.8.1.4). Catalysed by dihydrolipoyl dehydrogenase: DCMF_01220, DCMF_21785.

[Reaction sequence 2]
(1) Acetyl-CoA <=> Acetyl phosphate. Acetyl-CoA + Orthophosphate <=> CoA + Acetyl phosphate (R00230, EC 2.3.1.8). Catalysed by putative phosphotransacetylase: DCMF_11510, DCMF_13860, DCMF_27360.
(2) Acetyl phosphate <=> Acetate. ATP + Acetate <=> ADP + Acetyl phosphate (R00315, EC 2.7.2.1). Catalysed by acetate kinase: DCMF_07630.

[Further reactions]
* Pyruvate <=> Phosphoenolpyruvate. ATP + Pyruvate + Orthophosphate <=> AMP + Phosphoenolpyruvate + Diphosphate (R00206, EC 2.7.9.1). Catalysed by pyruvate, orthophosphate dikinase: DCMF_23575.
* Phosphoenolpyruvate => Pyruvate. ATP + Pyruvate <=> ADP + Phosphoenolpyruvate (R00200, EC 2.7.1.40). Catalysed by pyruvate kinase: DCMF_00490, DCMF_01790.
* Acetate <=> Acetyl-CoA. ATP + Acetate + CoA <=> ADP + Acetyl-CoA + Orthophosphate (R00229, EC 6.2.1.13). Catalysed by acetate---CoA ligase (ADP-forming) subunit beta: DCMF_24170; acetate---CoA ligase (ADP-forming): DCMF_06375, DCMF_26345, DCMF_26435, DCMF_28380.
* Acetate <=> Acetyl adenylate. ATP + Acetate <=> Diphosphate + Acetyl adenylate (R00316, EC 6.2.1.1). Catalysed by acetyl-CoA synthetase: DCMF_24555.
* Acetyl adenylate <=> Acetyl-CoA. Acetyl adenylate + CoA <=> AMP + Acetyl-CoA (R00236, EC 6.2.1.1). Catalysed by acetyl-CoA synthetase: DCMF_24555.
* Acetyl-CoA => Acetoacetyl-CoA. 2 Acetyl-CoA <=> CoA + Acetoacetyl-CoA (R00238, EC 2.3.1.9). Catalysed by acetyl-CoA C-acetyltransferase: DCMF_06335, DCMF_17470, DCMF_19255, DCMF_21020, DCMF_26170, DCMF_27905.
* Acetyl-CoA => (R)-2-Hydroxybutane-1,2,4-tricarboxylate. Acetyl-CoA + H2O + 2-Oxoglutarate <=> (R)-2-Hydroxybutane-1,2,4-tricarboxylate + CoA (R00271, EC 2.3.3.14). Catalysed by homocitrate synthase NifV: DCMF_00390.
* (S)-Malate <=> Pyruvate. (S)-Malate + NAD+ <=> Pyruvate + CO2 + NADH + H+ (R00214, EC 1.1.1.38). Catalysed by malate dehydrogenase (oxaloacetate-decarboxylating): DCMF_05720, DCMF_06085, DCMF_12050, DCMF_16000.
* Pyruvate => Oxaloacetate. ATP + Pyruvate + HCO3- <=> ADP + Orthophosphate + Oxaloacetate (R00344, EC 6.4.1.1). Catalysed by pyruvate carboxylase: DCMF_24450.
* Acetate <=> Acetyl-CoA. Succinyl-CoA + Acetate <=> Acetyl-CoA + Succinate (R10343, EC 2.8.3.18). Catalysed by succinyl-CoA:acetate CoA-transferase: DCMF_00385.
* Acetyl-CoA => Malonyl-CoA. ATP + Acetyl-CoA + HCO3- <=> ADP + Orthophosphate + Malonyl-CoA (R00742, EC 6.4.1.2). Catalysed by acetyl-CoA carboxylase biotin carboxyl carrier protein: DCMF_06355.
* Acetyl-CoA => alpha-Isopropylmalate. alpha-Isopropylmalate + CoA <=> Acetyl-CoA + 3-Methyl-2-oxobutanoic acid + H2O (R01213, EC 2.3.3.13). Catalysed by 2-isopropylmalate synthase: DCMF_11185, DCMF_11205, DCMF_19350.
* Oxaloacetate <=> Phosphoenolpyruvate. ATP + Oxaloacetate <=> ADP + Phosphoenolpyruvate + CO2 (R00341, EC 4.1.1.49). Catalysed by phosphoenolpyruvate carboxykinase (ATP): DCMF_08990, DCMF_17770.
* Phosphoenolpyruvate => Pyruvate. Nucleoside triphosphate + Pyruvate <=> NDP + Phosphoenolpyruvate (R02320, EC 2.7.1.40). Catalysed by pyruvate kinase: DCMF_00490, DCMF_01790.
* Oxaloacetate => Pyruvate. Oxaloacetate + 2 Sodium cation <=> Pyruvate + CO2 + 2 Sodium cation (R12212, EC 7.2.4.2). Catalysed by carboxybiotin decarboxylase: DCMF_05730, DCMF_06310, DCMF_23020, DCMF_26050.
* (S)-Malate <=> Fumarate. (S)-Malate <=> Fumarate + H2O (R01082, EC 4.2.1.2). Catalysed by fumarate hydratase subunit alpha: DCMF_06095, DCMF_09475, DCMF_09600, DCMF_12060, DCMF_16010; fumarate hydratase subunit beta: DCMF_06090, DCMF_09480, DCMF_09605, DCMF_12055, DCMF_16005.
* (S)-Lactate <=> (R)-Lactate (R01450, EC 5.1.2.1). Catalysed by lactate racemase: DCMF_00425, DCMF_09370, DCMF_23090, DCMF_25220.
* Acetaldehyde <=> Acetyl-CoA. Acetaldehyde + CoA + NAD+ <=> Acetyl-CoA + NADH + H+ (R00228, EC 1.2.1.10). Catalysed by acetaldehyde dehydrogenase (acetylating): DCMF_11515.
* Acetaldehyde <=> Acetate. Acetaldehyde + NAD+ + H2O <=> Acetate + NADH + H+ (R00710, EC 1.2.1.3). Catalysed by aldehyde dehydrogenase (NAD+): DCMF_09045.
* Acetaldehyde <=> Acetate. Acetaldehyde + NADP+ + H2O <=> Acetate + NADPH + H+ (R00711, EC 1.2.1.-). Catalysed by aldehyde dehydrogenase: DCMF_08405.
* Ethanol <=> Acetaldehyde. Ethanol + NAD+ <=> Acetaldehyde + NADH + H+ (R00754, EC 1.1.1.1). Catalysed by alcohol dehydrogenase: DCMF_09040, DCMF_16920.
* (R)-S-Lactoylglutathione => (R)-Lactate. (R)-S-Lactoylglutathione + H2O <=> Glutathione + (R)-Lactate (R01736, EC 3.1.2.6). Catalysed by hydroxyacylglutathione hydrolase: DCMF_03415, DCMF_03680.
* Methylglyoxal <=> (S)-Lactaldehyde. (S)-Lactaldehyde + NADP+ <=> Methylglyoxal + NADPH + H+ (R02260, EC 1.1.1.283). Catalysed by methylglyoxal/glyoxal reductase: DCMF_20545.
* (R)-S-Lactoylglutathione <=> Methylglyoxal. (R)-S-Lactoylglutathione <=> Glutathione + Methylglyoxal (R02530, EC 4.4.1.5). Catalysed by lactoylglutathione lyase: DCMF_18925.

[Compounds on the reference map, across all species]
Pyruvate; Acetyl-CoA; Acetate; Oxaloacetate; Succinate; Formate; Thiamin diphosphate; Phosphoenolpyruvate; Malonyl-CoA; Acetaldehyde; Fumarate; (S)-Malate; (S)-Lactate; Acetyl phosphate; (R)-Lactate; Acetoacetyl-CoA; (S)-Lactaldehyde; Ethanol; Methylglyoxal; (R)-Lactaldehyde; (R)-2-Hydroxybutane-1,2,4-tricarboxylate; (R)-2-Ethylmalate; alpha-Isopropylmalate; Acetylenedicarboxylate; (R)-S-Lactoylglutathione; 2-Hydroxyethylenedicarboxylate; 2-(alpha-Hydroxyethyl)thiamine diphosphate; Acetyl adenylate; 2-Propylmalate; Enzyme N6-(lipoyl)lysine; Enzyme N6-(dihydrolipoyl)lysine; [Dihydrolipoyllysine-residue acetyltransferase] S-acetyldihydrolipoyllysine

This pathway is Pyruvate metabolism - Candidatus Formimonas warabiya.
KEGG pathway fwa00620
Class: Metabolism > Carbohydrate metabolism

[Modules complete in this genome]
* Phosphate acetyltransferase-acetate kinase pathway, acetyl-CoA => acetate (M00579)
* Pyruvate oxidation, pyruvate => acetyl-CoA (M00307)

[Related pathways]
* Glycolysis / Gluconeogenesis; Citrate cycle (TCA cycle); Fatty acid biosynthesis; Alanine, aspartate and glutamate metabolism; Glycine, serine and threonine metabolism; Valine, leucine and isoleucine biosynthesis; Lysine biosynthesis; Glyoxylate and dicarboxylate metabolism; Propanoate metabolism; Butanoate metabolism; Nicotinate and nicotinamide metabolism
